Pentose and glucuronate interconversions - Candidatus Lokiarchaeum ossiferum
KEGG pathway lob00040
Organism: Candidatus Lokiarchaeum ossiferum (Prokaryotes > Archaea > Promethearchaeota > Lokiarchaeum)
The steps and any description are KEGG's general ones. This genome's genes are matched to them by orthology.
Class: Metabolism > Carbohydrate metabolism

## Reactions
* UDP-glucose <=> UDP-glucuronate. UDP-glucose + H2O + 2 NAD+ <=> UDP-glucuronate + 2 NADH + 2 H+ (R00286, EC 1.1.1.22). Catalysed by UDPglucose 6-dehydrogenase: NEF87_004130.
* beta-D-Glucuronoside => D-Glucuronate. H2O + beta-D-Glucuronoside <=> D-Glucuronate + Alcohol (R01478, EC 3.2.1.31). Catalysed by beta-glucuronidase: NEF87_002363, NEF87_000063.
* D-Xylulose <=> D-Xylulose 5-phosphate. ATP + D-Xylulose <=> ADP + D-Xylulose 5-phosphate (R01639, EC 2.7.1.17). Catalysed by xylulokinase: NEF87_002615.
* D-Glucuronate <=> D-Fructuronate (R01482, EC 5.3.1.12). Catalysed by glucuronate isomerase: NEF87_000768.
* D-Galacturonate <=> D-Tagaturonate (R01983, EC 5.3.1.12). Catalysed by glucuronate isomerase: NEF87_000768.
* 4-Deoxy-L-threo-hex-4-enopyranuronate <=> 5-Dehydro-4-deoxy-D-glucuronate (R13196, EC 4.2.99.25). Catalysed by unsaturated pyranuronate lyase: NEF87_003883.
* D-Ribulose 5-phosphate <=> D-Xylulose 5-phosphate (R01529, EC 5.1.3.1). Catalysed by ribulose-phosphate 3-epimerase: NEF87_004251.
* D-Ribulose 1-phosphate <=> Glycerone phosphate + Glycolaldehyde (R12696, EC 4.1.2.17). Catalysed by L-fuculose-phosphate aldolase: NEF87_001100, NEF87_003185.
